KEGG_ENDOGLUCANASE
Populus trichocarpa, PlantGSEA

endoglucanase

Genes (3):
Potri.004G162200, Potri.006G219700, Potri.009G123900
